XMP biosynthesis via de novo pathway in Desulfobulbus oligotrophicus

Class: Purine metabolism. Proteins placed by automatic annotation (unreviewed entries).

Sub-pathway: XMP from IMP
Step 1 of 1: IMP dehydrogenase (EC 1.1.1.205). Genes: guaB (HP555_01135, A0A7T5VAY8)
  IMP + NAD(+) + H2O = XMP + NADH + H(+) [RHEA:11708]
